# Nucleotide metabolism > purines > catabolism > ureidoglycine aminohydrolase

Organism: Aquilegia oxysepala
Source: MapMan bin assignment (PLAZA 5.0)

Genes assigned to this bin (1):
- Aqoxy5G02622

Identifier: 6.1.5.9
Parent bin: Nucleotide metabolism > purines > catabolism
